Pathway: alpha-Linolenic acid metabolism - Xanthomonas citri subsp. citri 306
KEGG pathway xct00592
Organism: Xanthomonas citri subsp. citri 306 (Prokaryotes > Bacteria > other Gammaproteobacteria > Xanthomonas)
Derived from the reference map by orthology, which does not show that the pathway is active here.
Class: Metabolism > Lipid metabolism

Reactions:
- 3-Oxo-OPC8-CoA => OPC6-CoA. OPC6-CoA + Acetyl-CoA <=> CoA + 3-Oxo-OPC8-CoA (R07891, EC 2.3.1.16). Catalysed by acetyl-CoA acyltransferase: J151_02171.
- 3-Oxo-OPC6-CoA => OPC4-CoA. OPC4-CoA + Acetyl-CoA <=> CoA + 3-Oxo-OPC6-CoA (R07895, EC 2.3.1.16). Catalysed by acetyl-CoA acyltransferase: J151_02171.
- 3-Oxo-OPC4-CoA => (+)-7-Isojasmonic acid CoA. (+)-7-Isojasmonic acid CoA + Acetyl-CoA <=> CoA + 3-Oxo-OPC4-CoA (R07899, EC 2.3.1.16). Catalysed by acetyl-CoA acyltransferase: J151_02171.

Other genes on the map:
- J151_01610: outer membrane phospholipase
